Pathway: Base excision repair - Bacillus wiedmannii
KEGG pathway bwd03410
Organism: Bacillus wiedmannii (Prokaryotes > Bacteria > Bacilli > Bacillus)
Derived from the reference map by orthology, which does not show that the pathway is active here.
Class: Genetic Information Processing > Replication and repair

Base excision repair (BER) is the predominant DNA damage repair pathway for the processing of small base lesions, derived from oxidation and alkylation damages. BER is normally defined as DNA repair initiated by lesion-specific DNA glycosylases and completed by either of the two sub-pathways: short-patch BER where only one nucleotide is replaced and long-patch BER where 2-13 nucleotides are replaced. Each sub-pathway of BER relies on the formation of protein complexes that assemble at the site of the DNA lesion and facilitate repair in a coordinated fashion. This process of complex formation appears to provide an increase in specificity and efficiency to the BER pathway, thereby facilitating the maintenance of genome integrity by preventing the accumulation of highly toxic repair intermediates.

Genes:
- nth (CT694_08555): endonuclease III [K10773; EC 3.2.2.-, 4.2.99.18]
- CT694_29000: uracil-DNA glycosylase [K03648; EC 3.2.2.27]
- mutY (CT694_02975): A/G-specific adenine glycosylase [K03575; EC 3.2.2.31]
- CT694_04860: 3-methyladenine DNA glycosylase [K03652; EC 3.2.2.21]
- CT694_24495: DNA-formamidopyrimidine glycosylase [K10563; EC 3.2.2.23, 4.2.99.18]
- CT694_02510: DNA-3-methyladenine glycosylase 2 family protein [K01247; EC 3.2.2.21]
- CT694_20145: DNA-3-methyladenine glycosylase 2 family protein [K01247; EC 3.2.2.21]
- CT694_08460: uracil-DNA glycosylase [K21929; EC 3.2.2.27]
- xth (CT694_20130): exodeoxyribonuclease III [K01142; EC 3.1.11.2]
- CT694_23045: deoxyribonuclease IV [K01151; EC 3.1.21.2]
- CT694_24500: DNA polymerase I [K02335; EC 2.7.7.7]
- recJ (CT694_23670): single-stranded-DNA-specific exonuclease RecJ [K07462; EC 3.1.-.-]
- ligA (CT694_01855): DNA ligase (NAD(+)) LigA [K01972; EC 6.5.1.2]
